One subsystem of AGORA2 Bacillus pseudomycoides 219298, a genome-scale metabolic model of Bacillus pseudomycoides 219298, version 2.01: 10 reactions and 13 genes.

reaction | equation | compartment | EC | gene rule | PMID
acyl-carrier protein synthase | apoprotein + CoA → acyl carrier protein + H+ + adenosine 3,5-bismonophosphate(4-) | cytosol | 2.7.8.7 | Bacillus_pseudomycoides_219298__.RAST.CDS.2904 | -
3-methyl-2-oxobutanoate hydroxymethyltransferase | 3-methyl-2-oxobutanoate + H2O + 5,10-Methylenetetrahydrofolate → 2-Dehydropantoate + 5,6,7,8-Tetrahydrofolate | cytosol | 2.1.2.11 | Bacillus_pseudomycoides_219298__.RAST.CDS.4254 | -
2 dehydropantoate 2 reductase | 2-Dehydropantoate + H+ + NADPH ⇌ NADP+ + (R)-Pantoate | cytosol | 1.1.1.169 | (Bacillus_pseudomycoides_219298__.RAST.CDS.4106 or Bacillus_pseudomycoides_219298__.RAST.CDS.4459) or (Bacillus_pseudomycoides_219298__.RAST.CDS.4507 or Bacillus_pseudomycoides_219298__.RAST.CDS.1074) | -
pantothenate synthase | beta-alanine + ATP + (R)-Pantoate → AMP + H+ + (R)-Pantothenate + Diphosphate | cytosol | 6.3.2.1 | Bacillus_pseudomycoides_219298__.RAST.CDS.4255 | -
Pantothenate Kinase | ATP + (R)-Pantothenate → D-4-Phosphopantothenate + ADP + H+ | cytosol | 2.7.1.33 | Bacillus_pseudomycoides_219298__.RAST.CDS.2738 or Bacillus_pseudomycoides_219298__.RAST.CDS.5506 | -
Phosphopantothenate-Cysteine Ligase | D-4-Phosphopantothenate + ATP + L-cysteine → N-((R)-4-Phosphopantothenoyl)-L-cysteine + AMP + H+ + Diphosphate | cytosol | 6.3.2.-, 6.3.2.5 | Bacillus_pseudomycoides_219298__.RAST.CDS.14 or Bacillus_pseudomycoides_219298__.RAST.CDS.1015 | -
Phosphopantothenoylcysteine Decarboxylase | N-((R)-4-Phosphopantothenoyl)-L-cysteine + H+ → CO2 + Pantetheine 4-phosphate | cytosol | 4.1.1.36 | (Bacillus_pseudomycoides_219298__.RAST.CDS.1015 or Bacillus_pseudomycoides_219298__.RAST.CDS.14) and Bacillus_pseudomycoides_219298__.RAST.CDS.1015 | -
Phosphopantetheine Adenylyltransferase (Ec 2.7.7.3) | ATP + H+ + Pantetheine 4-phosphate → Dephospho-CoA + Diphosphate | cytosol | - | Bacillus_pseudomycoides_219298__.RAST.CDS.1083 | -
Dephospho Coenzyme A Kinase | ATP + Dephospho-CoA → ADP + CoA + H+ | cytosol | 2.7.1.24 | Bacillus_pseudomycoides_219298__.RAST.CDS.1748 | -
(R)-4-Phosphopantothenate:L-Cysteine Ligase Ec:6.3.2.5 | D-4-Phosphopantothenate + CTP + L-cysteine → N-((R)-4-Phosphopantothenoyl)-L-cysteine + CMP + H+ + Diphosphate | cytosol | 6.3.2.5 | Bacillus_pseudomycoides_219298__.RAST.CDS.1015 or Bacillus_pseudomycoides_219298__.RAST.CDS.14 | -

Genes: Bacillus_pseudomycoides_219298__.RAST.CDS.2904, Bacillus_pseudomycoides_219298__.RAST.CDS.1748, Bacillus_pseudomycoides_219298__.RAST.CDS.4106, Bacillus_pseudomycoides_219298__.RAST.CDS.4459, Bacillus_pseudomycoides_219298__.RAST.CDS.4507, Bacillus_pseudomycoides_219298__.RAST.CDS.1074, Bacillus_pseudomycoides_219298__.RAST.CDS.4254, Bacillus_pseudomycoides_219298__.RAST.CDS.4255, Bacillus_pseudomycoides_219298__.RAST.CDS.2738, Bacillus_pseudomycoides_219298__.RAST.CDS.5506, Bacillus_pseudomycoides_219298__.RAST.CDS.1015, Bacillus_pseudomycoides_219298__.RAST.CDS.14, Bacillus_pseudomycoides_219298__.RAST.CDS.1083

Subsystem: CoA synthesis